Lipoprotein biosynthesis (diacylglyceryl transfer) in Ramlibacter pinisoli

Class: Protein modification. Proteins placed by automatic annotation (unreviewed entries).

Member: phosphatidylglycerol--prolipoprotein diacylglyceryl transferase (EC 2.5.1.145). Genes: lgt (GON04_18600, A0A6N8IY02)
  L-cysteinyl-[prolipoprotein] + a 1,2-diacyl-sn-glycero-3-phospho-(1'-sn-glycerol) = an S-1,2-diacyl-sn-glyceryl-L-cysteinyl-[prolipoprotein] + sn-glycerol 1-phosphate + H(+) [RHEA:56712]
